Coenzyme A biosynthesis in Nakamurella alba

Class: Cofactor biosynthesis. Proteins placed by automatic annotation (unreviewed entries).

Sub-pathway: CoA from (R)-pantothenate
Step 1 of 5: pantothenate kinase (EC 2.7.1.33). Genes: coaA (GIS00_19350, A0A7K1FPM4)
  (R)-pantothenate + ATP = (R)-4'-phosphopantothenate + ADP + H(+) [RHEA:16373]
Step 3 of 5: phosphopantothenoylcysteine decarboxylase (EC 4.1.1.36); phosphopantothenate--cysteine ligase (CTP) (EC 6.3.2.5). Genes: coaBC (GIS00_09030, A0A7K1FIZ2)
  N-[(R)-4-phosphopantothenoyl]-L-cysteine + H(+) = (R)-4'-phosphopantetheine + CO2 [RHEA:16793]
  (R)-4'-phosphopantothenate + L-cysteine + CTP = N-[(R)-4-phosphopantothenoyl]-L-cysteine + CMP + diphosphate + H(+) [RHEA:19397]
Step 4 of 5: pantetheine-phosphate adenylyltransferase (EC 2.7.7.3). Genes: coaD (GIS00_06115, A0A7K1FHE0)
  (R)-4'-phosphopantetheine + ATP + H(+) = 3'-dephospho-CoA + diphosphate [RHEA:19801]
Step 5 of 5: dephospho-CoA kinase (EC 2.7.1.24). Genes: coaE (GIS00_22830, A0A7K1FRK0)
  3'-dephospho-CoA + ATP = ADP + CoA + H(+) [RHEA:18245]
